# Biosynthesis of siderophore group nonribosomal peptides - Brevundimonas diminuta
KEGG pathway bdm01053
Organism: Brevundimonas diminuta (Prokaryotes > Bacteria > Alphaproteobacteria > Brevundimonas)
Projected from a reference pathway through KEGG orthologs, so not all of it need apply to this organism.
Class: Metabolism > Metabolism of terpenoids and polyketides

[Reactions]
  Chorismate <=> Isochorismate (R01717, EC 5.4.4.2). Catalysed by isochorismate synthase: EQG53_07300.
  Isochorismate => (2S,3S)-2,3-Dihydro-2,3-dihydroxybenzoate. Isochorismate + H2O <=> (2S,3S)-2,3-Dihydro-2,3-dihydroxybenzoate + Pyruvate (R03037, EC 3.3.2.1). Catalysed by bifunctional isochorismate lyase / aryl carrier protein: EQG53_07310.
  (2S,3S)-2,3-Dihydro-2,3-dihydroxybenzoate => 2,3-Dihydroxybenzoate. (2S,3S)-2,3-Dihydro-2,3-dihydroxybenzoate + NAD+ <=> 2,3-Dihydroxybenzoate + NADH + H+ (R01505, EC 1.3.1.28). Catalysed by 2,3-dihydro-2,3-dihydroxybenzoate dehydrogenase: EQG53_07325.
  2,3-Dihydroxybenzoate => Enterochelin. 6 ATP + 3 2,3-Dihydroxybenzoate + 3 L-Serine <=> Enterochelin + 6 AMP + 6 Diphosphate (R07644, EC 6.3.2.14). Catalysed by bifunctional isochorismate lyase / aryl carrier protein: EQG53_07310; 2,3-dihydroxybenzoate---[aryl-carrier protein] ligase: entE (EQG53_07305); L-serine---[L-seryl-carrier protein] ligase: EQG53_07320.
  Isochorismate => Salicylate. Isochorismate <=> Salicylate + Pyruvate (R06602, EC 4.2.99.21). Catalysed by isochorismate pyruvate lyase: EQG53_15615.

[Compounds on the reference map, across all species]
Citrate; 2,3-Dihydroxybenzoate; 3,4-Dihydroxybenzoate; Chorismate; Spermidine; Salicylate; Isochorismate; 3-Dehydroshikimate; (2S,3S)-2,3-Dihydro-2,3-dihydroxybenzoate; Enterochelin; Vibriobactin; Pyochelin; Yersiniabactin; Mycobactin S; Corynebactin; Myxochelin A; Myxochelin B; 3,4-Dihydroxybenzoyl-[aryl-carrier protein]; (3,4-Dihydroxybenzoyl)adenylate; N-Citryl-spermidine; N1-(3,4-Dihydroxybenzoyl)-N8-citryl spermidine; N8,N'8-Citryl-bis(spermidine); N1-(3,4-Dihydroxybenzoyl)-N8,N'8-citryl-bis(spermidine); Petrobactin

[Related pathways]
  Phenylalanine, tyrosine and tryptophan biosynthesis
